Organism: Sphingobacterium paramultivorum. Proteins placed by automatic annotation (unreviewed entries).

Member: 6-carboxytetrahydropterin synthase (EC 4.1.2.50). Genes: HS960_20770 (A0A7G5E7G8)
  7,8-dihydroneopterin 3'-triphosphate + H2O = 6-carboxy-5,6,7,8-tetrahydropterin + triphosphate + acetaldehyde + 2 H(+) [RHEA:27966]
Member: 7-carboxy-7-deazaguanine synthase (EC 4.3.99.3). Genes: queE (HS960_03275, A0A7G5DYA6)
  6-carboxy-5,6,7,8-tetrahydropterin + H(+) = 7-carboxy-7-carbaguanine + NH4(+) [RHEA:27974]

Pathway: 7-cyano-7-deazaguanine biosynthesis (purine metabolism) in Sphingobacterium paramultivorum.
